S-adenosyl-L-methionine biosynthesis in Subtercola vilae

Class: Amino-acid biosynthesis. Proteins placed by automatic annotation (unreviewed entries).

Sub-pathway: S-adenosyl-L-methionine from L-methionine
Step 1 of 1: methionine adenosyltransferase (EC 2.5.1.6). Genes: metK (D4765_07915, A0A4T2C0C0)
  L-methionine + ATP + H2O = S-adenosyl-L-methionine + phosphate + diphosphate [RHEA:21080]
